L-arginine biosynthesis in Polynucleobacter victoriensis

Class: Amino-acid biosynthesis. Proteins placed by automatic annotation (unreviewed entries).

Sub-pathway: N(2)-acetyl-L-ornithine from L-glutamate
Step 1 of 4: amino-acid N-acetyltransferase (EC 2.3.1.1). Genes: argA (SAMN06295916_1331, A0A212U068)
  L-glutamate + acetyl-CoA = N-acetyl-L-glutamate + CoA + H(+) [RHEA:24292]
Step 1 of 4: amino-acid N-acetyltransferase (EC 2.3.1.1); glutamate N-acetyltransferase (EC 2.3.1.35). Genes: argJ (SAMN06295916_0713, A0A212T9B5)
  L-glutamate + acetyl-CoA = N-acetyl-L-glutamate + CoA + H(+) [RHEA:24292]
  N(2)-acetyl-L-ornithine + L-glutamate = N-acetyl-L-glutamate + L-ornithine [RHEA:15349]
Step 2 of 4: acetylglutamate kinase (EC 2.7.2.8). Genes: argB (SAMN06295916_0967, A0A212TDC1)
  N-acetyl-L-glutamate + ATP = N-acetyl-L-glutamyl 5-phosphate + ADP [RHEA:14629]
Step 3 of 4: N-acetyl-gamma-glutamyl-phosphate reductase (EC 1.2.1.38). Genes: argC (SAMN06295916_1106, A0A212TFA8)
  N-acetyl-L-glutamate 5-semialdehyde + phosphate + NADP(+) = N-acetyl-L-glutamyl 5-phosphate + NADPH + H(+) [RHEA:21588]
Step 4 of 4: acetylornithine transaminase (EC 2.6.1.11). Genes: argD (SAMN06295916_1235, A0A212TH28)
  N(2)-acetyl-L-ornithine + 2-oxoglutarate = N-acetyl-L-glutamate 5-semialdehyde + L-glutamate [RHEA:18049]

Sub-pathway: carbamoyl phosphate from bicarbonate
Step 1 of 1: carbamoyl-phosphate synthase (glutamine-hydrolyzing) (EC 6.3.5.5). Genes: carA (SAMN06295916_1574, A0A212U2K4)
  hydrogencarbonate + L-glutamine + 2 ATP + H2O = carbamoyl phosphate + L-glutamate + 2 ADP + phosphate + 2 H(+) [RHEA:18633]
  L-glutamine + H2O = L-glutamate + NH4(+) [RHEA:15889]
Step 1 of 1: carbamoyl-phosphate synthase (glutamine-hydrolyzing) (EC 6.3.5.5); carbamoyl-phosphate synthase (ammonia) (EC 6.3.4.16). Genes: carB (SAMN06295916_1573, A0A212U263)
  hydrogencarbonate + L-glutamine + 2 ATP + H2O = carbamoyl phosphate + L-glutamate + 2 ADP + phosphate + 2 H(+) [RHEA:18633]
  hydrogencarbonate + NH4(+) + 2 ATP = carbamoyl phosphate + 2 ADP + phosphate + 2 H(+) [RHEA:18029]

Sub-pathway: L-arginine from L-ornithine and carbamoyl phosphate
Step 1 of 3: ornithine carbamoyltransferase (EC 2.1.3.3). Genes: SAMN06295916_1214 (A0A212TGT2)
  carbamoyl phosphate + L-ornithine = L-citrulline + phosphate + H(+) [RHEA:19513]
Step 2 of 3: argininosuccinate synthase (EC 6.3.4.5). Genes: argG (SAMN06295916_1215, A0A212TGU5)
  L-citrulline + L-aspartate + ATP = 2-(N(omega)-L-arginino)succinate + AMP + diphosphate + H(+) [RHEA:10932]
Step 3 of 3: argininosuccinate lyase (EC 4.3.2.1). Genes: argH (SAMN06295916_0464, A0A212T5R4)
  2-(N(omega)-L-arginino)succinate = fumarate + L-arginine [RHEA:24020]
